Organism: Paracoccus halophilus. Proteins placed by automatic annotation (unreviewed entries).

Sub-pathway: dTMP from thymine
Step 1 of 2: thymidine phosphorylase (EC 2.4.2.4); pyrimidine-nucleoside phosphorylase (EC 2.4.2.2). Genes: deoA (IT41_09635, A0A099F1Q0)
  thymidine + phosphate = 2-deoxy-alpha-D-ribose 1-phosphate + thymine [RHEA:16037]

Pathway: dTMP biosynthesis via salvage pathway (pyrimidine metabolism) in Paracoccus halophilus.
